# Hormone signaling - Crassostrea virginica (eastern oyster)
KEGG pathway cvn04081
Organism: Crassostrea virginica (eastern oyster) (Eukaryotes > Animals > other Protostomes > Mollusks)
Projected from a reference pathway through KEGG orthologs, so not all of it need apply to this organism.
Class: Environmental Information Processing > Signaling molecules and interaction

[Interactions and regulation (reference wiring, genes placed by orthology)]
- Key: -> activation, -| inhibition, => induced expression, =| repressed expression, --- binding, -+- dissociation, ..> indirect effect, -/- lost interaction, ... state change.
- 111110431 [TRHR] group (111110431 [TRHR], 111121204 [TRHR], 111127557 [TRHR], 111134195 [TRHR], 111134273 [TRHR], 111136984 [TRHR]) -> 111112625 [GNAQ] group (111112625 [GNAQ], 111112641 [GNAQ], 111136938 [GNB1], 111130383 [GNB5])
- 111112625 [GNAQ] group -> 111128349 [PLCB]/111131147 [PLCB]
- Urodilatin -> 111107444 [NPR1] group (111107444 [NPR1], 111108278 [NPR1], 111110860 [NPR1], 111120441 [NPR1], 111120610 [NPR1], 111125732 [NPR1], 111132868 [NPR1], 111133925 [NPR1], 111134292 [NPR1])
- 111107444 [NPR1] group -> 3',5'-Cyclic GMP
- 3',5'-Cyclic GMP -> 111118725 [PRKG1]/111120773 [PRKG1]
- 111099116 [SSTR1] group (111099116 [SSTR1], 111138485 [SSTR1], 111118133 [SSTR4], 111118311 [SSTR4]) -> 111108521 [GNAI] group (111108521 [GNAI], 111134425 [GNAO], 111136938 [GNB1], 111130383 [GNB5])
- 111108521 [GNAI] group -| 111134509 [ADCY2] group (111134509 [ADCY2], 111110751 [ADCY5], 111111874 [ADCY5], 111123748 [ADCY9])
- 111134509 [ADCY2] group -> 3',5'-Cyclic AMP
- 3',5'-Cyclic AMP -> 111118497 [PKA]
- 111111606 [GNRHR]/111127955 [GNRHR]/111128485 [GNRHR] -> 111112625 [GNAQ] group; 111133384 [GNAS]/111136938 [GNB1]/111130383 [GNB5]
- 111133384 [GNAS]/111136938 [GNB1]/111130383 [GNB5] -> 111134509 [ADCY2] group
- 111111182 [CRHR2]/111114967 [CRHR2] -> 111112625 [GNAQ] group; 111108521 [GNAI] group; 111133384 [GNAS]/111136938 [GNB1]/111130383 [GNB5]
- L-Noradrenaline/L-Adrenaline -> 111109337 [ADRA1A] group (111109337 [ADRA1A], 111134073 [ADRA1A], 111136445 [ADRA1A], 111137631 [ADRA1B]); 111111179 [ADRA2A] group (111111179 [ADRA2A], 111112876 [ADRA2A], 111132072 [ADRA2A], 111114143 [ADRA2B], 111123191 [ADRA2B], 111126077 [ADRA2B], 111132105 [ADRA2C], 111135610 [ADRA2C]); 111099171 [ADRB2] group (111099171 [ADRB2], 111104484 [ADRB2], 111110739 [ADRB2], 111131422 [ADRB2])
- 111099171 [ADRB2] group -> 111133384 [GNAS]/111136938 [GNB1]/111130383 [GNB5]; 111108521 [GNAI] group
- 111111179 [ADRA2A] group -> 111108521 [GNAI] group
- 111109337 [ADRA1A] group -> 111112625 [GNAQ] group
- 111099055 [NPR2] group (111099055 [NPR2], 111114219 [NPR2], 111120350 [NPR2], 111120351 [NPR2], 111138415 [NPR2]) -> 3',5'-Cyclic GMP
- 111105902 [HCRTR1] group (111105902 [HCRTR1], 111111156 [HCRTR1], 111118190 [HCRTR1], 111099668 [HCRTR2], 111099669 [HCRTR2], 111100075 [HCRTR2], 111101231 [HCRTR2], 111101321 [HCRTR2], 111102655 [HCRTR2], 111117723 [HCRTR2], 111117724 [HCRTR2], 111118445 [HCRTR2], 111118709 [HCRTR2], 111119424 [HCRTR2], 111122007 [HCRTR2], 111130789 [HCRTR2], 111132102 [HCRTR2], 111137419 [HCRTR2]) -> 111112625 [GNAQ] group; 111133384 [GNAS]/111136938 [GNB1]/111130383 [GNB5]
- Dopamine -> 111135860 [DRD1]/111126973 [DRD5]; 111109820 [DRD2] group (111109820 [DRD2], 111109997 [DRD2], 111114140 [DRD2], 111121067 [DRD2], 111123192 [DRD2], 111126200 [DRD2], 111134720 [DRD2], 111136999 [DRD2]); the complex of 111135860 [DRD1] + 111109820 [DRD2] group
- 111109820 [DRD2] group -> 111108521 [GNAI] group
- 111135860 [DRD1]/111126973 [DRD5] -> 111133384 [GNAS]/111136938 [GNB1]/111130383 [GNB5]
- 111135860 [DRD1] -> 111112625 [GNAQ] group
- 111135860 [DRD1] --- 111109820 [DRD2] group
- 111124259 [AGTR1] -> 111112625 [GNAQ] group
- 111108521 [GNAI] group -> 111134508 [NOS1]
- 111137287 [AVP] -> 111120356 [AVPR1A]/111124320 [AVPR1A]/111122504 [AVPR1B]; 111128930 [AVPR2]
- 111128930 [AVPR2] -> 111112625 [GNAQ] group
- 111120356 [AVPR1A]/111124320 [AVPR1A]/111122504 [AVPR1B] -> 111133384 [GNAS]/111136938 [GNB1]/111130383 [GNB5]
- 111126782 [OXTR] -> 111112625 [GNAQ] group
- 111101100 [INS]/111102913 [INS] -> 111130138 [INSR]
- 111129392 [GCGR]/111130475 [GCGR] -> 111133384 [GNAS]/111136938 [GNB1]/111130383 [GNB5]; 111112625 [GNAQ] group
- beta-Endorphin -> 111124331 [OPRD1] group (111124331 [OPRD1], 111104186 [OPRK1], 111119595 [OPRL1], 111138361 [OPRL1])
- 111124331 [OPRD1] group -> 111112625 [GNAQ] group; 111108521 [GNAI] group
- 111130432 [TSHR] -> 111133384 [GNAS]/111136938 [GNB1]/111130383 [GNB5]; 111112625 [GNAQ] group
- 111114928 [CALCR] group (111114928 [CALCR], 111114929 [CALCR], 111115666 [CALCR], 111131664 [CALCR]) -> 111133384 [GNAS]/111136938 [GNB1]/111130383 [GNB5]
- 111110627 [GHSR] group (111110627 [GHSR], 111115492 [GHSR], 111116592 [GHSR], 111126683 [GHSR], 111129401 [GHSR], 111129610 [GHSR], 111130804 [GHSR], 111133718 [GHSR]) -> 111133384 [GNAS]/111136938 [GNB1]/111130383 [GNB5]; 111112625 [GNAQ] group
- alpha-Melanotropin/beta-Melanotropin/gamma-Melanotropin -> 111109275 [MC1R] group (111109275 [MC1R], 111117628 [MC2R], 111122349 [MC2R], 111110796 [MC3R], 111124964 [MC3R], 111113423 [MC4R], 111136228 [MC4R], 111110765 [MC5R], 111127978 [MC5R], 111129650 [MC5R])
- 111109275 [MC1R] group -> 111133384 [GNAS]/111136938 [GNB1]/111130383 [GNB5]; 111108521 [GNAI] group; 111112625 [GNAQ] group
- Corticotropin -> 111109275 [MC1R] group
- 3',5'-Cyclic AMP -> 111130373 [RAPGEF4]
- 111099818 [CCKAR] group (111099818 [CCKAR], 111101847 [CCKAR], 111104919 [CCKAR], 111104920 [CCKAR], 111104921 [CCKAR], 111105270 [CCKAR], 111114407 [CCKAR], 111118113 [CCKAR], 111121126 [CCKAR], 111121486 [CCKAR], 111121896 [CCKAR], 111121937 [CCKAR], 111122039 [CCKAR], 111122679 [CCKAR], 111122690 [CCKAR], 111122733 [CCKAR], 111122889 [CCKAR], 111122932 [CCKAR], 111122959 [CCKAR], 111123800 [CCKAR], 111124574 [CCKAR], 111126572 [CCKAR], 111126925 [CCKAR], 111127476 [CCKAR], 111128238 [CCKAR], 111128578 [CCKAR], 111129016 [CCKAR], 111131220 [CCKAR], 111132944 [CCKAR], 111133412 [CCKAR], 111133473 [CCKAR], 111133895 [CCKAR], 111134119 [CCKAR], 111134176 [CCKAR], 111137048 [CCKAR], 111137651 [CCKAR], 111137782 [CCKAR], 111137842 [CCKAR]) -> 111112625 [GNAQ] group; 111120036 [GNA12]/111136938 [GNB1]/111130383 [GNB5]
- 111120036 [GNA12]/111136938 [GNB1]/111130383 [GNB5] -> 111106049 [RHOA]/111134629 [RHOA]/111135719 [RHOA]
- Triiodothyronine -> 111124637 [THRA]/111125289 [THRB]
- Triiodothyronine -> 111112951 [ITGB3] group (111112951 [ITGB3], 111112952 [ITGB3], 111112953 [ITGB3], 111112955 [ITGB3], 111113608 [ITGB3])
- 111112951 [ITGB3] group -> 111128349 [PLCB]/111131147 [PLCB]; 111119072 [SRC]/111119084 [SRC]
- Thyroxine -> 111112951 [ITGB3] group
- Calcitonin gene-related peptide 1/Calcitonin gene-related peptide 2 -> 111114928 [CALCR] group
- 111114928 [CALCR] group -> 111108521 [GNAI] group; 111112625 [GNAQ] group
- Estradiol-17beta -> 111129165 [ESR1]
- 111129165 [ESR1] -> 111119072 [SRC]/111119084 [SRC]
- 111119072 [SRC]/111119084 [SRC] -> 111132137 [PIK3CA_B_D] group (111132137 [PIK3CA_B_D], 111132138 [PIK3CA_B_D], 111135557 [PIK3CA_B_D], 111118072 [PIK3R1_2_3])
- 111125017 [SMAD5]/111125137 [SMAD5] -> 111117024 [SMAD4]
- 111100032 [PTH1R] group (111100032 [PTH1R], 111100848 [PTH1R], 111100850 [PTH1R], 111111059 [PTH1R], 111111133 [PTH1R], 111112963 [PTH1R], 111113027 [PTH1R], 111114455 [PTH1R], 111114689 [PTH1R], 111115726 [PTH1R], 111115944 [PTH1R], 111135125 [PTH1R]) -> 111112625 [GNAQ] group; 111133384 [GNAS]/111136938 [GNB1]/111130383 [GNB5]
- 111105506 [ADIPOQ] -> 111107816 [ADIPOR]
- 111107816 [ADIPOR] -> 111108060 [APPL1]
- 111108060 [APPL1] -> 111122164 [STK11]

[Genes]
- 111110431: FMRFamide receptor-like [K04282]
- 111121204: uncharacterized protein LOC111121204 isoform X1 [K04282]
- 111127557: LOW QUALITY PROTEIN: probable G-protein coupled receptor B0563.6 [K04282]
- 111134195: thyrotropin-releasing hormone receptor-like isoform X1 [K04282]
- 111134273: thyrotropin-releasing hormone receptor-like [K04282]
- 111136984: thyrotropin-releasing hormone receptor-like isoform X1 [K04282]
- 111112625: guanine nucleotide-binding protein G(q) subunit alpha [K04634]
- 111112641: guanine nucleotide-binding protein G(q) subunit alpha-like [K04634]
- 111136938: guanine nucleotide-binding protein subunit beta [K04536]
- 111130383: LOW QUALITY PROTEIN: guanine nucleotide-binding protein subunit beta-5a-like [K04539]
- 111128349: 1-phosphatidylinositol 4,5-bisphosphate phosphodiesterase beta-4-like isoform X1 [K05858; EC 3.1.4.11]
- 111131147: 1-phosphatidylinositol 4,5-bisphosphate phosphodiesterase beta-1-like isoform X1 [K05858; EC 3.1.4.11]
- 111133384: guanine nucleotide-binding protein G(s) subunit alpha-like [K04632]
- 111134509: adenylate cyclase type 2-like [K08042; EC 4.6.1.1]
- 111110751: adenylate cyclase type 5-like [K08045; EC 4.6.1.1]
- 111111874: adenylate cyclase type 5-like [K08045; EC 4.6.1.1]
- 111123748: LOW QUALITY PROTEIN: adenylate cyclase type 9-like [K08049; EC 4.6.1.1]
- 111118497: cAMP-dependent protein kinase catalytic subunit isoform X1 [K04345; EC 2.7.11.11]
- 111099116: sex peptide receptor-like [K04217]
- 111138485: sex peptide receptor-like [K04217]
- 111118133: somatostatin receptor type 2-like [K04220]
- 111118311: somatostatin receptor type 2-like [K04220]
- 111108521: guanine nucleotide-binding protein G(i) subunit alpha isoform X1 [K04630]
- 111134425: guanine nucleotide-binding protein G(o) subunit alpha [K04534]
- 111111606: LOW QUALITY PROTEIN: gonadotropin-releasing hormone II receptor-like [K04280]
- 111127955: gonadotropin-releasing hormone II receptor-like [K04280]
- 111128485: LOW QUALITY PROTEIN: gonadotropin-releasing hormone receptor-like [K04280]
- 111111182: corticotropin-releasing factor receptor 2-like isoform X1 [K04579]
- 111114967: corticotropin-releasing factor receptor 2-like isoform X1 [K04579]
- 111105902: formyl peptide receptor-related sequence 4-like [K04238]
- 111111156: orexin receptor type 2-like isoform X1 [K04238]
- 111118190: alpha-2 adrenergic receptor-like [K04238]
- 111099668: orexin receptor type 2-like [K04239]
- 111099669: orexin receptor type 2-like [K04239]
- 111100075: cholecystokinin receptor type A-like [K04239]
- 111101231: orexin receptor type 2-like [K04239]
- 111101321: orexin receptor type 2-like [K04239]
- 111102655: cholecystokinin receptor type A-like [K04239]
- 111117723: neuropeptide Y receptor type 4-like [K04239]
- 111117724: orexin receptor type 2-like [K04239]
- 111118445: orexin receptor type 2-like [K04239]
- 111118709: orexin receptor type 2-like [K04239]
- 111119424: cholecystokinin receptor type A-like [K04239]
- 111122007: LOW QUALITY PROTEIN: orexin receptor type 1-like [K04239]
- 111130789: LOW QUALITY PROTEIN: prolactin-releasing peptide receptor-like [K04239]
- 111132102: orexin receptor type 2-like [K04239]
- 111137419: orexin receptor type 2-like [K04239]
- 111126782: annetocin receptor-like [K04229]
- 111137287: terepressin/terephysin-like [K05242]
- 111120356: uncharacterized protein LOC111120356 [K04226]
- 111124320: cardioacceleratory peptide receptor-like [K04226]
- 111122504: cephalotocin receptor 1-like [K04227]
- 111128930: cholecystokinin receptor-like isoform X1 [K04228]
- 111124331: olfactory receptor 482-like [K04213]
- 111104186: kappa-type opioid receptor-like isoform X1 [K04214]
- 111119595: FMRFamide receptor-like [K04216]
- 111138361: nociceptin receptor-like [K04216]
- 111130432: thyrotropin receptor-like isoform X1 [K04249]
- 111123278: signal transducer and activator of transcription 5B-like isoform X1 [K11224]
- 111128718: signal transducer and activator of transcription 5B-like isoform X1 [K11224]
- 111130373: LOW QUALITY PROTEIN: rap guanine nucleotide exchange factor 4-like [K04351]
- 111109275: LOW QUALITY PROTEIN: melanocyte-stimulating hormone receptor-like [K04199]
- 111117628: mu-type opioid receptor-like [K04200]
- 111122349: proteinase-activated receptor 1-like [K04200]
- 111110796: melanocortin receptor 5-like [K04201]
- 111124964: G-protein coupled receptor 54-like [K04201]
- 111113423: melanocortin receptor 5-like [K04202]
- 111136228: melanocortin receptor 5-like [K04202]
- 111110765: melanocortin receptor 5-like [K04203]
- 111127978: melanocortin receptor 3-like [K04203]
- 111129650: melanocortin receptor 3-like [K04203]
- 111104022: LOW QUALITY PROTEIN: monocarboxylate transporter 10-like [K08187]
- 111124637: nuclear receptor subfamily 1 group I member 2-like isoform X1 [K05547]
- 111125289: thyroid hormone receptor beta-like [K08362]
- 111131833: type I iodothyronine deiodinase-like [K01562; EC 1.21.99.4]
- 111112951: integrin beta-3-like [K06493]
- 111112952: integrin beta-3-like [K06493]
- 111112953: integrin beta-3-like [K06493]
- 111112955: integrin beta-3-like [K06493]
- 111113608: integrin beta-5-like [K06493]
- 111119072: tyrosine-protein kinase SRK2-like isoform X1 [K05704; EC 2.7.10.2]
- 111119084: tyrosine-protein kinase SRK2-like isoform X1 [K05704; EC 2.7.10.2]
- 111114928: calcitonin gene-related peptide type 1 receptor-like isoform X1 [K04576]
- 111114929: calcitonin gene-related peptide type 1 receptor-like isoform X1 [K04576]
- 111115666: corticotropin-releasing factor receptor 2-like [K04576]
- 111131664: PDF receptor-like [K04576]
- 111100032: parathyroid hormone/parathyroid hormone-related peptide receptor-like isoform X1 [K04585]
- 111100848: secretin receptor-like [K04585]
- 111100850: secretin receptor-like [K04585]
- 111111059: secretin receptor-like [K04585]
- 111111133: secretin receptor-like isoform X1 [K04585]
- 111112963: secretin receptor-like isoform X1 [K04585]
- 111113027: parathyroid hormone/parathyroid hormone-related peptide receptor-like [K04585]
- 111114455: parathyroid hormone/parathyroid hormone-related peptide receptor-like isoform X1 [K04585]
- 111114689: secretin receptor-like isoform X1 [K04585]
- 111115726: calcitonin gene-related peptide type 1 receptor-like [K04585]
- 111115944: calcitonin gene-related peptide type 1 receptor-like [K04585]
- 111135125: gastric inhibitory polypeptide receptor-like isoform X1 [K04585]
- 111107444: LOW QUALITY PROTEIN: atrial natriuretic peptide receptor 1-like [K12323; EC 4.6.1.2]
- 111108278: LOW QUALITY PROTEIN: atrial natriuretic peptide receptor 1-like [K12323; EC 4.6.1.2]
- 111110860: LOW QUALITY PROTEIN: atrial natriuretic peptide receptor 1-like [K12323; EC 4.6.1.2]
- 111120441: atrial natriuretic peptide receptor 1-like isoform X1 [K12323; EC 4.6.1.2]
- 111120610: receptor-type guanylate cyclase Gyc76C-like [K12323; EC 4.6.1.2]
- 111125732: atrial natriuretic peptide receptor 1-like [K12323; EC 4.6.1.2]
- 111132868: atrial natriuretic peptide receptor 1-like [K12323; EC 4.6.1.2]
- 111133925: atrial natriuretic peptide receptor 1-like [K12323; EC 4.6.1.2]
- 111134292: atrial natriuretic peptide receptor 1-like [K12323; EC 4.6.1.2]
- 111099055: atrial natriuretic peptide receptor 2-like [K12324; EC 4.6.1.2]
- 111114219: atrial natriuretic peptide receptor 2-like [K12324; EC 4.6.1.2]
- 111120350: LOW QUALITY PROTEIN: atrial natriuretic peptide receptor 1-like [K12324; EC 4.6.1.2]
- 111120351: LOW QUALITY PROTEIN: atrial natriuretic peptide receptor 1-like [K12324; EC 4.6.1.2]
- 111138415: atrial natriuretic peptide receptor 2-like [K12324; EC 4.6.1.2]
- 111118725: cGMP-dependent protein kinase 1-like isoform X1 [K07376; EC 2.7.11.12]
- 111120773: cGMP-dependent protein kinase 1-like [K07376; EC 2.7.11.12]
- 111109337: LOW QUALITY PROTEIN: octopamine receptor Oamb-like [K04135]
- 111134073: alpha-1A adrenergic receptor-like [K04135]
- 111136445: alpha-1A adrenergic receptor-like [K04135]
- 111137631: alpha-1B adrenergic receptor-like isoform X1 [K04136]
- 111111179: G-protein coupled receptor 84-like [K04138]
- 111112876: vasopressin V1b receptor-like [K04138]
- 111132072: LOW QUALITY PROTEIN: alpha-2A adrenergic receptor-like [K04138]
- 111114143: tyramine receptor 1-like [K04139]
- 111123191: uncharacterized protein LOC111123191 [K04139]
- 111126077: putative tyramine receptor 2 [K04139]
- 111132105: alpha-2Db adrenergic receptor-like [K04140]
- 111135610: alpha-2A adrenergic receptor-like [K04140]
- 111099171: octopamine receptor beta-2R-like [K04142]
- 111104484: beta-2 adrenergic receptor-like [K04142]
- 111110739: neuropeptide SIFamide receptor-like isoform X1 [K04142]
- 111131422: alpha-1A adrenergic receptor-like [K04142]
- 111135860: dopamine receptor 1-like [K04144]
- 111109820: uncharacterized protein LOC111109820 [K04145]
- 111109997: uncharacterized protein LOC111109997 [K04145]
- 111114140: tyramine receptor 1-like [K04145]
- 111121067: thyrotropin-releasing hormone receptor-like [K04145]
- 111123192: dopamine D2-like receptor [K04145]
- 111126200: dopamine D2-like receptor [K04145]
- 111134720: dopamine D2-like receptor [K04145]
- 111136999: 5-hydroxytryptamine receptor 2C-like [K04145]
- 111126973: adenosine receptor A3-like [K05840]
- 111124259: psychosine receptor-like [K04166]
- 111134508: nitric oxide synthase, brain-like isoform X1 [K13240; EC 1.14.13.39]
- 111129431: solute carrier family 40 member 1-like isoform X1 [K14685]
- 111105634: insulin-like growth factor I [K13769]
- 111132137: phosphatidylinositol 4,5-bisphosphate 3-kinase catalytic subunit delta isoform-like isoform X1 [K00922; EC 2.7.1.153]
- 111132138: phosphatidylinositol 4,5-bisphosphate 3-kinase catalytic subunit delta isoform-like [K00922; EC 2.7.1.153]
- 111135557: phosphatidylinositol 4,5-bisphosphate 3-kinase catalytic subunit alpha isoform-like [K00922; EC 2.7.1.153]
- 111118072: LOW QUALITY PROTEIN: phosphatidylinositol 3-kinase regulatory subunit alpha-like [K02649]
- 111101100: con-Ins Im2-like [K04526]
- 111102913: probable insulin-like peptide 3 [K04526]
- 111130138: LOW QUALITY PROTEIN: insulin-like peptide receptor [K04527; EC 2.7.10.1]
- 111129392: PDF receptor-like [K04583]
- 111130475: PDF receptor-like [K04583]
- 111110627: FMRFamide receptor-like [K04284]
- 111115492: growth hormone secretagogue receptor type 1-like [K04284]
- 111116592: growth hormone secretagogue receptor type 1-like [K04284]
- 111126683: LOW QUALITY PROTEIN: growth hormone secretagogue receptor type 1-like [K04284]
- 111129401: growth hormone secretagogue receptor type 1-like [K04284]
- 111129610: growth hormone secretagogue receptor type 1-like [K04284]
- 111130804: growth hormone secretagogue receptor type 1-like [K04284]
- 111133718: allatostatin-A receptor-like [K04284]
- 111120036: guanine nucleotide-binding protein subunit alpha-12-like [K04346]
- 111106049: ras-like GTP-binding protein RHO [K04513]
- 111134629: ras-like GTP-binding protein RHO [K04513]
- 111135719: ras-like GTP-binding protein rhoA [K04513]
- 111099818: cholecystokinin receptor type A-like [K04194]
- 111101847: cholecystokinin receptor type A-like [K04194]
- 111104919: uncharacterized protein LOC111104919 [K04194]
- 111104920: uncharacterized protein LOC111104920 [K04194]
- 111104921: uncharacterized protein LOC111104921 [K04194]
- 111105270: uncharacterized protein LOC111105270 [K04194]
- 111114407: LOW QUALITY PROTEIN: uncharacterized protein LOC111114407 [K04194]
- 111118113: uncharacterized protein LOC111118113 [K04194]
- 111121126: thyrotropin-releasing hormone receptor-like isoform X1 [K04194]
- 111121486: orexin receptor type 2-like [K04194]
- 111121896: LOW QUALITY PROTEIN: allatostatin-A receptor-like [K04194]
- 111121937: allatostatin-A receptor-like [K04194]
- 111122039: allatostatin-A receptor-like [K04194]
- 111122679: LOW QUALITY PROTEIN: uncharacterized protein LOC111122679 [K04194]
- 111122690: LOW QUALITY PROTEIN: uncharacterized protein LOC111122690 [K04194]
- 111122733: octopressin receptor-like [K04194]
- 111122889: cholecystokinin receptor type A-like [K04194]
- 111122932: G-protein coupled receptor daf-38-like isoform X1 [K04194]
- 111122959: cholecystokinin receptor-like [K04194]
- 111123800: cholecystokinin receptor type A-like [K04194]
- 111124574: cholecystokinin receptor-like [K04194]
- 111126572: cholecystokinin receptor-like [K04194]
- 111126925: LOW QUALITY PROTEIN: cholecystokinin receptor-like [K04194]
- 111127476: G-protein coupled receptor daf-38-like isoform X1 [K04194]
- 111128238: cholecystokinin receptor type A-like [K04194]
- 111128578: cholecystokinin receptor type A-like [K04194]
- 111129016: neuropeptide Y receptor type 6-like [K04194]
- 111131220: orexin receptor type 2-like [K04194]
- 111132944: cholecystokinin receptor-like [K04194]
- 111133412: cholecystokinin receptor type A-like [K04194]
- 111133473: cholecystokinin receptor type A-like [K04194]
- 111133895: neuropeptide Y receptor type 1-like [K04194]
- 111134119: type-1 angiotensin II receptor-like [K04194]
- 111134176: LOW QUALITY PROTEIN: type-1 angiotensin II receptor-like [K04194]
- 111137048: pyrokinin-1 receptor-like [K04194]
- 111137651: cholecystokinin receptor-like [K04194]
- 111137782: cholecystokinin receptor-like [K04194]
- 111137842: orexin receptor type 2-like [K04194]
- 111123545: 5-hydroxytryptamine receptor 4-like [K05266]
- 111128464: sex peptide receptor-like [K05266]
- 111131195: neuropeptide SIFamide receptor-like [K05266]
- 111125014: activin receptor type-1-like [K04675; EC 2.7.11.30]
- 111120677: bone morphogenetic protein receptor type-1B-like [K13578; EC 2.7.11.30]
- 111125017: mothers against decapentaplegic homolog 5-like [K16790]
- 111125137: LOW QUALITY PROTEIN: mothers against decapentaplegic homolog 5-like [K16790]
- 111117024: mothers against decapentaplegic homolog 4-like isoform X1 [K04501]
- 111129165: LOW QUALITY PROTEIN: estrogen receptor beta-like [K08550]
- 111105506: adiponectin-like [K07296]
- 111107816: adiponectin receptor protein-like [K07297]
- 111108060: DCC-interacting protein 13-alpha-like isoform X1 [K08733]
- 111122164: serine/threonine-protein kinase STK11-like [K07298; EC 2.7.11.1]
- 111110216: thyrotropin-releasing hormone receptor-like
- 111115024: LOW QUALITY PROTEIN: growth hormone secretagogue receptor type 1-like
- 111128854: G-protein coupled receptor 183-like
